Organism: Cryptococcus wingfieldii CBS 7118. Proteins placed by automatic annotation (unreviewed entries).

Member: tRNA carboxymethyluridine synthase (EC 2.3.1.311). Genes: L198_02836 (A0A1E3JML6)
  uridine(34) in tRNA + acetyl-CoA + S-adenosyl-L-methionine + H2O = 5-(carboxymethyl)uridine(34) in tRNA + 5'-deoxyadenosine + L-methionine + CoA + 2 H(+) [RHEA:61020]
Other members. Genes: L198_06606 (A0A1E3IJL9), L198_06653 (A0A1E3IMC1), NCS6 (L198_05551, A0A1E3IVY2), L198_05627 (A0A1E3IYQ1), L198_04346 (A0A1E3J4D6), L198_03627 (A0A1E3JBX6), NCS2 (L198_00953, A0A1E3K2H4), URM1 (L198_00097, A0A1E3K816)

Pathway: 5-methoxycarbonylmethyl-2-thiouridine-tRNA biosynthesis (trna modification) in Cryptococcus wingfieldii CBS 7118.
